D-glucarate degradation in Rhodococcoides fascians

Class: Carbohydrate acid metabolism. Proteins placed by automatic annotation (unreviewed entries).

Sub-pathway: 2,5-dioxopentanoate from D-glucarate
Step 2 of 2: 5-dehydro-4-deoxyglucarate dehydratase (EC 4.2.1.41). Genes: A3Q41_01896 (A0A143QJU0)
  5-dehydro-4-deoxy-D-glucarate + H(+) = 2,5-dioxopentanoate + CO2 + H2O [RHEA:24608]
